Path2Models BMID000000140699: Toluene degradation
Organism: Micromonospora sp. (strain L5)
4 reactions and 13 genes.
The model assigns no subsystems; reactions are grouped by the KEGG pathway of their KEGG reaction, so a group may be only a fragment of its pathway. Arrows are two-way because the pipeline did not curate directions.

- H(+) + NADH(2-) + dioxygen + toluene <-> toluene-cis-1,2-dihydrodiol + NAD(+) in the intracellular. toluene,NADH:oxygen oxidoreductase (1,2-hydroxylating) (EC 1.14.12.11), encoded by ML5_3987. KEGG R03559.
- H2O + 3-Chloro-2-methyldienelactone <-> H(+) + 3-chloro-2-methyl-maleylacetate in the intracellular. dienelactone hydrolase (EC 3.1.1.45), encoded by ML5_1145 or ML5_5078. KEGG R09220.
- H2O + 2-chloro-5-methyl-dienelactone <-> H(+) + 2-chloro-5-methyl-maleylacetate in the intracellular. dienelactone hydrolase (EC 3.1.1.-, 3.1.1.45), encoded by ML5_1145 or ML5_5078. KEGG R09222.
- H2O + (E)-2-benzylidenesuccinyl-CoA(5-) <-> 2-carboxymethyl-3-hydroxyphenylpropionyl-CoA in the intracellular. R05599 (EC 4.2.1.-), encoded by MetaCyc_GHVN_217_MONOMER or MetaCyc_GHVN_240_MONOMER or MetaCyc_GHVN_922_MONOMER or MetaCyc_GHVN_1526_MONOMER or MetaCyc_GHVN_2285_MONOMER or MetaCyc_GHVN_2743_MONOMER or MetaCyc_GHVN_3495_MONOMER or MetaCyc_GHVN_4056_MONOMER or MetaCyc_GHVN_4576_MONOMER or MetaCyc_GHVN_4691_MONOMER. KEGG R05599.